MapMan bin: Cell wall organisation > cellulose > cellulose synthase complex (CSC) > CSC trafficking
Species: Asparagus officinalis
Database: MapMan bin assignment (PLAZA 5.0)
Identifier: 21.1.1.3
Parent bin: Cell wall organisation > cellulose > cellulose synthase complex (CSC)
Child terms with annotated genes: Cell wall organisation > cellulose > cellulose synthase complex (CSC) > CSC trafficking > regulatory protein (SHOU4) (3); Cell wall organisation > cellulose > cellulose synthase complex (CSC) > CSC trafficking > regulatory protein (PATROL1) (1)

Cell wall organisation > cellulose > cellulose synthase complex (CSC) > CSC trafficking > regulatory protein (SHOU4) (3):
- evm.TU.AsparagusV1_01.632.V1.1
- evm.TU.AsparagusV1_05.2388.V1.1
- evm.TU.AsparagusV1_05.3531.V1.1

Cell wall organisation > cellulose > cellulose synthase complex (CSC) > CSC trafficking > regulatory protein (PATROL1) (1):
evm.TU.AsparagusV1_07.1716.V1.1
